Organism: Zea mays

Ligands in cell-cell communication lists:
1. LOC100272556: listed by PlantPhoneDB; from orthologs

Receptor: MST1